Pathway: Valine, leucine and isoleucine biosynthesis - Xenia sp. Carnegie-2017 (soft corals)
KEGG pathway xen00290
Organism: Xenia sp. Carnegie-2017 (soft corals) (Eukaryotes > Animals > other Eumetazoa > Cnidarians)
Projected from a reference pathway through KEGG orthologs, so not all of it need apply to this organism.
Only part of this genome's gene assignments is listed here.
Class: Metabolism > Amino acid metabolism

## Reactions
3-Methyl-2-oxobutanoic acid => L-Valine. L-Valine + 2-Oxoglutarate <=> 3-Methyl-2-oxobutanoic acid + L-Glutamate (R01214, EC 2.6.1.42). Catalysed by branched-chain amino acid aminotransferase: 124457163, 124457164, 124457792.
(S)-3-Methyl-2-oxopentanoic acid => L-Isoleucine. L-Isoleucine + 2-Oxoglutarate <=> (S)-3-Methyl-2-oxopentanoic acid + L-Glutamate (R02199, EC 2.6.1.42). Catalysed by branched-chain amino acid aminotransferase: 124457163, 124457164, 124457792.
L-Threonine => 2-Oxobutanoate. L-Threonine <=> 2-Oxobutanoate + Ammonia (R00996, EC 4.3.1.19). Catalysed by L-serine/L-threonine ammonia-lyase: 124433737.
L-Leucine <=> 4-Methyl-2-oxopentanoate. L-Leucine + 2-Oxoglutarate <=> 4-Methyl-2-oxopentanoate + L-Glutamate (R01090, EC 2.6.1.42). Catalysed by branched-chain amino acid aminotransferase: 124457163, 124457164, 124457792.
